MapMan bin: Photosynthesis > photophosphorylation > photosystem II > photosynthetic acclimation > non-photochemical quenching (NPQ) > qH-type antenna quenching > NPQ-regulatory protein (ROQH1)
Species: Aegilops tauschii
Database: MapMan bin assignment (PLAZA 5.0)
Identifier: 1.1.1.5.3.2.3
Parent bin: Photosynthesis > photophosphorylation > photosystem II > photosynthetic acclimation > non-photochemical quenching (NPQ) > qH-type antenna quenching

Genes assigned to this bin (2):
- AET4Gv20266900
- AET4Gv20430200
